# OB07G31840 targets

Organism: Oryza brachyantha
Source: PlantRegMap
Method: promoter scan with the factor's binding motif, no further support

Genes with the motif in their promoter (229):
EPlOBRG00000000043, EPlOBRG00000000131, EPlOBRG00000000150, EPlOBRG00000000565, EPlOBRG00000000734, EPlOBRG00000000782, EPlOBRG00000000833, EPlOBRG00000000991, EPlOBRG00000001103, EPlOBRG00000001300, EPlOBRG00000001374, EPlOBRG00000001521, EPlOBRG00000001570, EPlOBRG00000001599, EPlOBRG00000001971, EPlOBRG00000002110, EPlOBRG00000002123, OB0062G10010, OB0074G10040, OB01G11490, OB01G13140, OB01G13440, OB01G13650, OB01G15890, OB01G16260,
OB01G18310, OB01G19540, OB01G23290, OB01G24140, OB01G26260, OB01G26290, OB01G27030, OB01G28700, OB01G30000, OB01G32260, OB01G34580, OB01G37830, OB01G39120, OB01G48790, OB01G51620, OB01G53020, OB01G53670, OB01G54050, OB01G54960, OB02G10320, OB02G12950, OB02G21380, OB02G22610, OB02G22790, OB02G25010,
OB02G26590, OB02G26900, OB02G29760, OB02G31060, OB02G32500, OB02G33710, OB02G44120, OB02G44610, OB0335G10010, OB03G11000, OB03G12270, OB03G13490, OB03G16880, OB03G17170, OB03G17810, OB03G19190, OB03G20260, OB03G20350, OB03G22200, OB03G22580, OB03G24590, OB03G25360, OB03G27810, OB03G33790, OB03G35160,
OB03G41700, OB03G47020, OB03G47370, OB03G47850, OB03G48750, OB04G10600, OB04G11640, OB04G17230, OB04G18530, OB04G25250, OB04G26410, OB04G29890, OB04G33610, OB04G34810, OB04G35380, OB04G37070, OB05G12480, OB05G14130, OB05G14400, OB05G14990, OB05G15440, OB05G17190, OB05G17650, OB05G18890, OB05G21760,
OB05G22160, OB05G23020, OB05G23200, OB05G23410, OB05G23850, OB05G25400, OB05G25460, OB05G33200, OB05G33740, OB05G35460, OB05G35520, OB06G10190, OB06G10780, OB06G11650, OB06G11670, OB06G13780, OB06G14570, OB06G15490, OB06G18720, OB06G21680, OB06G21980, OB06G24540, OB06G24940, OB06G25730, OB06G27120,
OB06G28350, OB06G29160, OB06G30690, OB06G31770, OB06G32130, OB06G32140, OB06G32340, OB06G33340, OB06G36100, OB07G11020, OB07G13200, OB07G15510, OB07G15640, OB07G16950, OB07G17330, OB07G18150, OB07G18720, OB07G18860, OB07G19370, OB07G21180, OB07G21190, OB07G21200, OB07G22470, OB07G25260, OB07G25780,
OB07G27660, OB07G30980, OB07G31150, OB07G31350, OB08G12630, OB08G12680, OB08G12820, OB08G13900, OB08G14060, OB08G14900, OB08G15850, OB08G16070, OB08G16080, OB08G17220, OB08G17480, OB08G18940, OB08G18950, OB08G24390, OB08G26910, OB08G30020, OB09G11020, OB09G11430, OB09G12550, OB09G13330, OB09G14620,
OB09G21340, OB09G23490, OB09G24430, OB09G25040, OB09G25710, OB09G27250, OB10G11400, OB10G12340, OB10G13710, OB10G14180, OB10G14510, OB10G14720, OB10G16480, OB10G16590, OB10G16690, OB10G17690, OB10G20900, OB10G21580, OB10G21940, OB10G23530, OB10G24020, OB10G24730, OB10G26300, OB10G26550, OB10G26570,
OB11G10070, OB11G11500, OB11G14290, OB11G15220, OB11G15770, OB11G15940, OB11G18280, OB11G18450, OB11G18820, OB11G19580, OB11G20350, OB11G21920, OB11G22350, OB11G25240, OB11G25570, OB12G10240, OB12G15070, OB12G15220, OB12G15270, OB12G15480, OB12G15680, OB12G17370, OB12G18620, OB12G19220, OB12G21930,
OB12G25230, OB12G25750, OB12G26530, OB12G26710
